Organism: Dioscorea dumetorum
Source: MapMan bin assignment (PLAZA 5.0)

Genes assigned to this bin (2):
- DDU386G0018
- DDU413G0006

MapMan bin: Cellular respiration > oxidative phosphorylation > NADH dehydrogenase complex > non-core modules > alpha subcomplex > component NDUFA7
Identifier: 2.4.1.4.1.6
Parent bin: Cellular respiration > oxidative phosphorylation > NADH dehydrogenase complex > non-core modules > alpha subcomplex
